Organism: Aegilops tauschii

Inferred computationally, by protein orthology, from the curated rice pathway; names of forms and residue numbers follow that pathway's proteins.

Steps in order:

Reaction 1: Conversion of L-Val to KIV
Inputs: 2OG + L-Val
Outputs: KIV + L-Glu
Takes place in: mitochondrial matrix
Enzyme or catalyst: LOC109744476, branched-chain-amino-acid:2-oxoglutarate transaminase activity (EC 2.6.1.42)
Where:
  2OG = 2-oxoglutarate(2-)
  L-Val = L-valine zwitterion
  KIV = 3-methyl-2-oxobutanoate
  L-Glu = L-glutamate(1-)
Next: step 2

Reaction 2: Conversion of KIV to ISB-CoA
Inputs: CoA-SH + KIV + NAD+
Outputs: CO2 + ISB-CoA + NADH
Takes place in: mitochondrial matrix
Enzyme or catalyst: 2-oxoisovalerate dehydrogenase, obsolete branched-chain alpha-keto acid dehydrogenase activity (EC 1.2.1.25)
Where:
  CoA-SH = coenzyme A(4-)
  ISB-CoA = isobutyryl-CoA(4-)
  2-oxoisovalerate dehydrogenase = complex of AET2Gv21114800, LOC109764102
Next: step 3

Reaction 3: Conversion of ISB-CoA to MACR-CoA
Inputs: FAD + ISB-CoA
Outputs: FADH2 + MACR-CoA
Takes place in: mitochondrial matrix
Enzyme or catalyst: LOC109742354, 3-methylbutanoyl-CoA dehydrogenase activity (EC 1.3.8.4)
Where:
  MACR-CoA = methacrylyl-CoA(4-)
Next: step 4

Reaction 4: Conversion of MACR-CoA to 3-hydroxy-isobutyryl-CoA
Inputs: H2O + MACR-CoA
Outputs: 3-hydroxy-isobutyryl-CoA
Takes place in: mitochondrial matrix
Enzyme or catalyst: AET6Gv20632400, enoyl-CoA hydratase activity (EC 4.2.1.17)
Where:
  3-hydroxy-isobutyryl-CoA = 3-hydroxy-2-methylpropanoyl-CoA
Next: step 5

Reaction 5: Conversion of 3-hydroxy-isobutyryl-CoA to 3-hydroxy-isobutyrate
Inputs: H2O + 3-hydroxy-isobutyryl-CoA
Outputs: 3-hydroxy-isobutyrate + CoA-SH
Takes place in: mitochondrial matrix
Enzyme or catalyst: LOC109770172, 3-hydroxyisobutyryl-CoA hydrolase activity (EC 3.1.2.4)
Where:
  3-hydroxy-isobutyrate = 3-hydroxyisobutyric acid
Next: step 6

Reaction 6: Conversion of 3-hydroxy-isobutyrate to methylmalonate-semialdehyde
Inputs: 3-hydroxy-isobutyrate + NAD+
Outputs: NADH + methylmalonate-semialdehyde
Takes place in: mitochondrial matrix
Enzyme or catalyst: AET7Gv21134000 [mitochondrial inner membrane], 3-hydroxyisobutyrate dehydrogenase activity (EC 1.1.1.31)
Where:
  methylmalonate-semialdehyde = (S)-methylmalonate semialdehyde
Next: step 7

Reaction 7: Conversion of methylmalonate-semialdehyde to Propionyl-CoA
Inputs: methylmalonate-semialdehyde + CoA-SH + NAD+
Outputs: PROP-CoA + CO2 + NADH
Takes place in: mitochondrial matrix
Enzyme or catalyst: AET2Gv21054100, methylmalonate-semialdehyde dehydrogenase (acylating, NAD+) activity (EC 1.2.1.27)
Where:
  PROP-CoA = propionyl-CoA(4-)

Participating genes (8): AET2Gv21054100, AET2Gv21114800, AET6Gv20632400, AET7Gv21134000, LOC109742354, LOC109744476, LOC109764102, LOC109770172

Name of the pathway: Valine degradation
Plant Reactome R-ATA-1119479; GO: L-valine catabolic process (GO:0006574)

Part of: Amino acid catabolism